# Glycolysis / Gluconeogenesis - Eucalyptus grandis (rose gum)
KEGG pathway egr00010
Organism: Eucalyptus grandis (rose gum) (Eukaryotes > Plants > Eudicots > Myrtle family)
Genes are placed on KEGG's reference pathway by orthology. The organism may not use every step.
Class: Metabolism > Carbohydrate metabolism

Glycolysis is the process of converting glucose into pyruvate and generating small amounts of ATP (energy) and NADH (reducing power). It is a central pathway that produces important precursor metabolites: six-carbon compounds of glucose-6P and fructose-6P and three-carbon compounds of glycerone-P, glyceraldehyde-3P, glycerate-3P, phosphoenolpyruvate, and pyruvate. Acetyl-CoA, another important precursor metabolite, is produced by oxidative decarboxylation of pyruvate. When the enzyme genes of this pathway are examined in completely sequenced genomes, the reaction steps of three-carbon compounds from glycerone-P to pyruvate form a conserved core module, which is found in almost all organisms and which sometimes contains operon structures in bacterial genomes. Gluconeogenesis is a synthesis pathway of glucose from noncarbohydrate precursors. It is essentially a reversal of glycolysis with minor variations of alternative paths.

Glycolysis (Embden-Meyerhof pathway), glucose => pyruvate (module M00001, complete in this genome)
(1) alpha-D-Glucose => alpha-D-Glucose 6-phosphate. ATP + alpha-D-Glucose <=> ADP + alpha-D-Glucose 6-phosphate (R01786, EC 2.7.1.1). Catalysed by hexokinase: 104421490, 104433860, 104436225, 104436555, 104438216, 104439047, 104448837.
(2) alpha-D-Glucose 6-phosphate <=> D-Fructose 6-phosphate (R13199, EC 5.3.1.9). Catalysed by glucose-6-phosphate isomerase: 104448748, 104449168.
(3) D-Fructose 6-phosphate => D-Fructose 1,6-bisphosphate. ATP + D-Fructose 6-phosphate <=> ADP + D-Fructose 1,6-bisphosphate (R00756, EC 2.7.1.11). Catalysed by 6-phosphofructokinase 1: 104418330, 104436270, 104436541, 104437807, 104440310, 104441179, 104449962.
(4) D-Fructose 1,6-bisphosphate <=> Glycerone phosphate + D-Glyceraldehyde 3-phosphate (R01068, EC 4.1.2.13). Catalysed by fructose-bisphosphate aldolase, class I: 104418880, 104425668, 104433167, 104434011, 104438376, 104449094, 104453379, 104456250, 120286975, 120286981, 120286985, 120286990, 120294513.
(5) Glycerone phosphate <=> D-Glyceraldehyde 3-phosphate. D-Glyceraldehyde 3-phosphate <=> Glycerone phosphate (R01015, EC 5.3.1.1). Catalysed by triosephosphate isomerase (TIM): 104418911, 104420884, 104422491.
(6) D-Glyceraldehyde 3-phosphate <=> 3-Phospho-D-glyceroyl phosphate. D-Glyceraldehyde 3-phosphate + Orthophosphate + NAD+ <=> 3-Phospho-D-glyceroyl phosphate + NADH + H+ (R01061, EC 1.2.1.12). Catalysed by glyceraldehyde 3-phosphate dehydrogenase (phosphorylating): 104415712, 104417117, 104422675, 104423920, 104451034, 120287593.
(7) 3-Phospho-D-glyceroyl phosphate <=> 3-Phospho-D-glycerate. ATP + 3-Phospho-D-glycerate <=> ADP + 3-Phospho-D-glyceroyl phosphate (R01512, EC 2.7.2.3). Catalysed by phosphoglycerate kinase: 104439613, 104448686, 104451033.
(8) 3-Phospho-D-glycerate <=> 2-Phospho-D-glycerate. 2-Phospho-D-glycerate <=> 3-Phospho-D-glycerate (R01518, EC 5.4.2.11, 5.4.2.12). Catalysed by 2,3-bisphosphoglycerate-dependent phosphoglycerate mutase: 104448078, 104449387; 2,3-bisphosphoglycerate-independent phosphoglycerate mutase: 104425144, 104433381; 2,3-bisphosphoglycerate-dependent phosphoglycerate mutase: 104418589, 104418591, 104418592, 104418593, 104418594, 104418595, 104418596, 104420444, 108955307, 120285952, 120288460.
(9) 2-Phospho-D-glycerate <=> Phosphoenolpyruvate. 2-Phospho-D-glycerate <=> Phosphoenolpyruvate + H2O (R00658, EC 4.2.1.11). Catalysed by enolase 1/2/3: 104421210, 104422419, 104438537, 104438557.
(10) Phosphoenolpyruvate => Pyruvate. ATP + Pyruvate <=> ADP + Phosphoenolpyruvate (R00200, EC 2.7.1.40). Catalysed by pyruvate kinase: 104419799, 104421186, 104422268, 104425368, 104425669, 104441998, 104447905, 104454120, 104456339.

Gluconeogenesis, oxaloacetate => fructose-6P (module M00003, complete in this genome)
(1) Oxaloacetate => Phosphoenolpyruvate. ATP + Oxaloacetate <=> ADP + Phosphoenolpyruvate + CO2 (R00341, EC 4.1.1.49). Catalysed by phosphoenolpyruvate carboxykinase (ATP): 104418395.
(2) Phosphoenolpyruvate <=> 2-Phospho-D-glycerate. Reaction R00658 (104421210, 104422419, 104438537, 104438557), as in step 9 of module M00001.
(3) 2-Phospho-D-glycerate <=> 3-Phospho-D-glycerate. Reaction R01518 (104448078, 104449387, 104425144, 104433381, 104418589, 104418591, 104418592, 104418593, 104418594, 104418595, 104418596, 104420444, 108955307, 120285952, 120288460), as in step 8 of module M00001.
(4) 3-Phospho-D-glycerate <=> 3-Phospho-D-glyceroyl phosphate. Reaction R01512 (104439613, 104448686, 104451033), as in step 7 of module M00001.
(5) 3-Phospho-D-glyceroyl phosphate <=> D-Glyceraldehyde 3-phosphate. Reaction R01061 (104415712, 104417117, 104422675, 104423920, 104451034, 120287593), as in step 6 of module M00001.
(6) D-Glyceraldehyde 3-phosphate <=> Glycerone phosphate. Reaction R01015 (104418911, 104420884, 104422491), as in step 5 of module M00001.
(7) Glycerone phosphate + D-Glyceraldehyde 3-phosphate <=> D-Fructose 1,6-bisphosphate. Reaction R01068 (104418880, 104425668, 104433167, 104434011, 104438376, 104449094, 104453379, 104456250, 120286975, 120286981, 120286985, 120286990, 120294513), as in step 4 of module M00001.
(8) D-Fructose 1,6-bisphosphate => D-Fructose 6-phosphate. D-Fructose 1,6-bisphosphate + H2O <=> D-Fructose 6-phosphate + Orthophosphate (R00762, EC 3.1.3.11). Catalysed by fructose-1,6-bisphosphatase I: 104419879, 104433100, 104433102, 104449602.

Pyruvate oxidation, pyruvate => acetyl-CoA (module M00307, complete in this genome)
(1) Pyruvate + Thiamin diphosphate => 2-(alpha-Hydroxyethyl)thiamine diphosphate. Pyruvate + Thiamin diphosphate <=> 2-(alpha-Hydroxyethyl)thiamine diphosphate + CO2 (R00014, EC 1.2.4.1, 4.1.1.1). Catalysed by pyruvate dehydrogenase E1 component subunit alpha: 104433572, 104444120, 104444123; pyruvate dehydrogenase E1 component subunit beta: 104444613, 104449441, 120288022; pyruvate decarboxylase: 104422688, 104422772, 104422950, 104423824, 104426367, 104427843, 104429238, 104440922, 104442916, 104453231, 120288828.
(2) 2-(alpha-Hydroxyethyl)thiamine diphosphate + Enzyme N6-(lipoyl)lysine <=> [Dihydrolipoyllysine-residue acetyltransferase] S-acetyldihydrolipoyllysine + Thiamin diphosphate (R03270, EC 1.2.4.1). Catalysed by pyruvate dehydrogenase E1 component subunit alpha: 104433572, 104444120, 104444123; pyruvate dehydrogenase E1 component subunit beta: 104444613, 104449441, 120288022.
(3) [Dihydrolipoyllysine-residue acetyltransferase] S-acetyldihydrolipoyllysine <=> Acetyl-CoA + Enzyme N6-(dihydrolipoyl)lysine. Acetyl-CoA + Enzyme N6-(dihydrolipoyl)lysine <=> CoA + [Dihydrolipoyllysine-residue acetyltransferase] S-acetyldihydrolipoyllysine (R02569, EC 2.3.1.12). Catalysed by pyruvate dehydrogenase E2 component (dihydrolipoyllysine-residue acetyltransferase): 104421747, 104449999, 104450780, 104455709, 120292118.
  Alternative to steps 1-3: Pyruvate => Acetyl-CoA. Pyruvate + CoA + NAD+ <=> Acetyl-CoA + CO2 + NADH + H+ (R00209, EC 1.2.1.104). Catalysed by pyruvate dehydrogenase E1 component subunit alpha: 104433572, 104444120, 104444123; pyruvate dehydrogenase E1 component subunit beta: 104444613, 104449441, 120288022; dihydrolipoyl dehydrogenase: 104415266, 104450230; pyruvate dehydrogenase E2 component (dihydrolipoyllysine-residue acetyltransferase): 104421747, 104449999, 104450780, 104455709, 120292118.
(4) Enzyme N6-(dihydrolipoyl)lysine <=> Enzyme N6-(lipoyl)lysine. Enzyme N6-(dihydrolipoyl)lysine + NAD+ <=> Enzyme N6-(lipoyl)lysine + NADH + H+ (R07618, EC 1.8.1.4). Catalysed by dihydrolipoyl dehydrogenase: 104415266, 104450230.

Further reactions
  alpha-D-Glucose <=> beta-D-Glucose (R01602, EC 5.1.3.3). Catalysed by aldose 1-epimerase: 104419425, 104421900, 104423484, 120290404.
  beta-D-Glucose => beta-D-Glucose 6-phosphate. ATP + beta-D-Glucose <=> ADP + beta-D-Glucose 6-phosphate (R01600, EC 2.7.1.1). Catalysed by hexokinase: 104421490, 104433860, 104436225, 104436555, 104438216, 104439047, 104448837.
  alpha-D-Glucose 6-phosphate <=> beta-D-Glucose 6-phosphate (R02739, EC 5.1.3.15, 5.3.1.9). Catalysed by glucose-6-phosphate 1-epimerase: 104414694, 104419218, 104435942, 104443386, 104450660; glucose-6-phosphate isomerase: 104448748, 104449168.
  alpha-D-Glucose 6-phosphate <=> beta-D-Fructose 6-phosphate (R02740, EC 5.3.1.9). Catalysed by glucose-6-phosphate isomerase: 104448748, 104449168.
  D-Fructose 6-phosphate <=> D-Fructose 1,6-bisphosphate. Diphosphate + D-Fructose 6-phosphate <=> Orthophosphate + D-Fructose 1,6-bisphosphate (R00764, EC 2.7.1.90). Catalysed by diphosphate-dependent phosphofructokinase: 104424735, 104445673, 104448966, 104450354.
  D-Glyceraldehyde 3-phosphate => 3-Phospho-D-glycerate. D-Glyceraldehyde 3-phosphate + NADP+ + H2O <=> 3-Phospho-D-glycerate + NADPH + H+ (R01058, EC 1.2.1.9). Catalysed by glyceraldehyde-3-phosphate dehydrogenase (NADP+): 104437139, 104437556.
  2,3-Bisphospho-D-glycerate => 2-Phospho-D-glycerate. 2,3-Bisphospho-D-glycerate + H2O <=> 2-Phospho-D-glycerate + Orthophosphate (R09532, EC 3.1.3.80). Catalysed by multiple inositol-polyphosphate phosphatase / 2,3-bisphosphoglycerate 3-phosphatase: 104455913.
  Pyruvate <=> Phosphoenolpyruvate. ATP + Pyruvate + Orthophosphate <=> AMP + Phosphoenolpyruvate + Diphosphate (R00206, EC 2.7.9.1). Catalysed by pyruvate, orthophosphate dikinase: 104414937, 104425169.
  Acetate => Acetyl-CoA. ATP + Acetate + CoA <=> AMP + Diphosphate + Acetyl-CoA (R00235, EC 6.2.1.1). Catalysed by acetyl-CoA synthetase: 104453510; acetate/butyrate---CoA ligase: 104440961, 104441592, 104441673.
  2-(alpha-Hydroxyethyl)thiamine diphosphate => Acetaldehyde. Acetaldehyde + Thiamin diphosphate <=> 2-(alpha-Hydroxyethyl)thiamine diphosphate (R00755, EC 4.1.1.1). Catalysed by pyruvate decarboxylase: 104422688, 104422772, 104422950, 104423824, 104426367, 104427843, 104429238, 104440922, 104442916, 104453231, 120288828.
  Acetaldehyde <=> Acetate. Acetaldehyde + NAD+ + H2O <=> Acetate + NADH + H+ (R00710, EC 1.2.1.3). Catalysed by aldehyde dehydrogenase (NAD+): 104415976, 104418507, 104419280, 104419281, 104419683, 104421521, 104423292, 104426277, 104433549, 104433835, 104433837, 104433839, 104450515, 120290781; aldehyde dehydrogenase family 7 member A1: 104450978.
  (S)-Lactate <=> Pyruvate. (S)-Lactate + NAD+ <=> Pyruvate + NADH + H+ (R00703, EC 1.1.1.27). Catalysed by L-lactate dehydrogenase: 104441897, 104443699.
  Ethanol <=> Acetaldehyde. Ethanol + NADP+ <=> Acetaldehyde + NADPH + H+ (R00746, EC 1.1.1.2). Catalysed by alcohol dehydrogenase (NADP+): 104426431, 104426746, 104427501, 104427513, 104427523, 104433061, 104433063, 104434818, 104453991, 120295774.
  Ethanol <=> Acetaldehyde. Ethanol + NAD+ <=> Acetaldehyde + NADH + H+ (R00754, EC 1.1.1.1). Catalysed by alcohol dehydrogenase: 104425885, 104425887, 104444115, 104444116; S-(hydroxymethyl)glutathione dehydrogenase / alcohol dehydrogenase: 104416169, 104416186, 104424264, 104424265, 104424850, 104424851, 104424852, 104425209, 104448899; alcohol dehydrogenase class-P: 104415880, 104415881, 104415882, 104418138, 104425885, 104425887, 104426870, 104444115, 104444116, 104449633, 108955342, 120286863.
  D-Glucose 1-phosphate <=> alpha-D-Glucose 6-phosphate (R00959, EC 5.4.2.2). Catalysed by phosphoglucomutase: 104424364, 104433225, 104453687, 120296350.

Compounds on the reference map, across all species
Pyruvate; Acetyl-CoA; D-Glucose; Acetate; Oxaloacetate; Thiamin diphosphate; Phosphoenolpyruvate; Acetaldehyde; D-Fructose 6-phosphate; D-Glucose 1-phosphate; Glycerone phosphate; D-Glyceraldehyde 3-phosphate; (S)-Lactate; 3-Phospho-D-glycerate; beta-D-Glucose; 3-Phospho-D-glyceroyl phosphate; alpha-D-Glucose; D-Fructose 1,6-bisphosphate; Ethanol; 2-Phospho-D-glycerate; alpha-D-Glucose 6-phosphate; 2,3-Bisphospho-D-glycerate; beta-D-Glucose 6-phosphate; Salicin; 2-(alpha-Hydroxyethyl)thiamine diphosphate; Arbutin; Arbutin 6-phosphate; Salicin 6-phosphate; Enzyme N6-(lipoyl)lysine; Enzyme N6-(dihydrolipoyl)lysine; [Dihydrolipoyllysine-residue acetyltransferase] S-acetyldihydrolipoyllysine

Modules complete in this genome
  Glycolysis, core module involving three-carbon compounds (M00002)
  Gluconeogenesis, oxaloacetate => fructose-6P (M00003)
  Glycolysis (Embden-Meyerhof pathway), glucose => pyruvate (M00001)
  Pyruvate oxidation, pyruvate => acetyl-CoA (M00307)

Related pathways
  Citrate cycle (TCA cycle); Pentose phosphate pathway; Starch and sucrose metabolism; Pyruvate metabolism; Propanoate metabolism; Carbon fixation by Calvin cycle
